A KEGG organism pathway
Organism: Diabrotica virgifera virgifera (western corn rootworm) (Eukaryotes > Animals > Insects > Coleoptera)
The steps and any description are KEGG's general ones. This genome's genes are matched to them by orthology.

## Interactions and regulation (reference wiring, genes placed by orthology)
- Trpgamma/126879163 [TRPC4] binds inaD.
- inaD binds Eip63F-1 group (Eip63F-1, 114330235 [CALM], 114330287 [CALM], 114334743 [CALM], 114335197 [CALM], 114338273 [CALM], 114339954 [CALM], 126880010 [CALM], 126887487 [CALM]) and 126879162 [TRPL].
- Eip63F-1 group binds ninaC.
- ninaC binds 114329115 [ACTB_G1] group (114329115 [ACTB_G1], 114332426 [ACTB_G1], 114332427 [ACTB_G1], 126891956 [ACTB_G1]).
- Plc21C/norpA binds inaD.
- Pkc53E binds inaD.
- Arr2 binds ninaC.
- Galphaq/Gbeta76C/Ggamma30A activates Plc21C/norpA.
- Plc21C/norpA activates Diacylglycerol and D-myo-Inositol 1,4,5-trisphosphate.
- Diacylglycerol activates Pkc53E.
- Pkc53E activates Trpgamma/126879163 [TRPC4] by phosphorylation.
- D-myo-Inositol 1,4,5-trisphosphate activates Itpr.
- CaMKII inhibits Arr2 by phosphorylation.
- Arachidonate activates Trpgamma/126879163 [TRPC4].
- Calcium cation activates Pkc53E.
- Calcium cation binds Eip63F-1 group.
- Arr2 changes state to Arr2.
- Calcium cation acts indirectly on Trpgamma/126879163 [TRPC4].

## Genes
- Galphaq (114336320): guanine nucleotide-binding protein G(q) subunit alpha isoform X1 [K04634]
- Gbeta76C (114332051): guanine nucleotide-binding protein subunit beta-2 [K07972]
- Ggamma30A (114331808): guanine nucleotide-binding protein subunit gamma-e [K04547]
- Plc21C (114338442): 1-phosphatidylinositol 4,5-bisphosphate phosphodiesterase classes I and II isoform X1 [K05858; EC 3.1.4.11]
- norpA (114349507): 1-phosphatidylinositol 4,5-bisphosphate phosphodiesterase isoform X1 [K05858; EC 3.1.4.11]
- Trpgamma (114332030): transient receptor potential-gamma protein isoform X1 [K04967]
- 126879163: transient receptor potential protein-like isoform X1 [K04967]
- 126879162: transient-receptor-potential-like protein isoform X1 [K13803]
- inaD (114324407): inactivation-no-after-potential D protein isoform X1 [K13804]
- Pkc53E (114331071): protein kinase C, brain isozyme [K02677; EC 2.7.11.13]
- Eip63F-1 (114325666): calcium-binding protein E63-1 [K02183]
- 114330235: neo-calmodulin-like [K02183]
- 114330287: uncharacterized protein LOC114330287 [K02183]
- 114334743: calmodulin-beta-like [K02183]
- 114335197: calmodulin-like [K02183]
- 114338273: calmodulin-alpha isoform X1 [K02183]
- 114339954: uncharacterized protein LOC114339954 [K02183]
- 126880010: neo-calmodulin-like isoform X1 [K02183]
- 126887487: calmodulin-like isoform X1 [K02183]
- ninaC (114345834): neither inactivation nor afterpotential protein C isoform X1 [K08834; EC 2.7.11.1]
- 114329115: uncharacterized protein LOC114329115 [K05692]
- 114332426: actin-5C [K05692]
- 114332427: actin, cytoplasmic A3a [K05692]
- 126891956: actin, muscle [K05692]
- Arr2 (126881975): arrestin homolog [K13805]
- Itpr (114335612): inositol 1,4,5-trisphosphate receptor isoform X1 [K04958]
- Gprk1 (114335546): G protein-coupled receptor kinase 1 [K00910; EC 2.7.11.15]
- CaMKII (114344042): calcium/calmodulin-dependent protein kinase type II alpha chain isoform X1 [K04515; EC 2.7.11.17]
- inaE (126879472): diacylglycerol lipase-alpha isoform X1 [K13806; EC 3.1.1.116]
- rdgC (126879182): serine/threonine-protein phosphatase rdgC isoform X1 [K13807; EC 3.1.3.16]

The pathway described above: Phototransduction - fly - Diabrotica virgifera virgifera (western corn rootworm)
KEGG pathway dvv04745
Class: Organismal Systems > Sensory system
